CTP biosynthesis via salvage pathway in Vibrio ziniensis

Class: Pyrimidine metabolism. Proteins placed by automatic annotation (unreviewed entries).

Sub-pathway: CTP from cytidine
Step 1 of 3: uridine/cytidine kinase (EC 2.7.1.48). Genes: udk (G5S32_04315, A0A6G7CGM0)
  cytidine + ATP = CMP + ADP + H(+) [RHEA:24674]
  uridine + ATP = UMP + ADP + H(+) [RHEA:16825]
